One subsystem of EMBL GEMs Helicobacter muridarum ST1, a genome-scale metabolic model of Helicobacter muridarum ST1: 49 reactions and 23 genes.
The model file names no subsystems; reactions are grouped by the subsystem or pathway that their identifiers have in BiGG, VMH, KEGG or MetaCyc, so a group may be only a fragment of its pathway.

1. 3-oxoacyl-[acyl-carrier-protein] synthase (n-C12:0), EC 2.3.1.86
   Decanoyl-ACP (n-C10:0ACP) + H+ + Malonyl-[acyl-carrier protein] → 3-Oxododecanoyl-[acyl-carrier protein] + Acyl carrier protein + CO2  (cytosol)
   Genes: WP_034556671.1 or WP_034558025.1

2. 3-oxoacyl-[acyl-carrier-protein] reductase (n-C12:0), EC 2.3.1.86
   3-Oxododecanoyl-[acyl-carrier protein] + H+ + NADPH ⇌ (R)-3-Hydroxydodecanoyl-[acyl-carrier protein] + NADP+  (cytosol)
   Genes: WP_034556682.1 or WP_081955474.1

3. 3-hydroxyacyl-[acyl-carrier-protein] dehydratase (n-C12:0), EC 4.2.1.59
   (R)-3-Hydroxydodecanoyl-[acyl-carrier protein] → H2O + Trans-Dodec-2-enoyl-[acyl-carrier protein]  (cytosol)

4. Enoyl-[acyl-carrier-protein] reductase (NADH) (n-C12:0), EC 2.3.1.-
   H+ + NADH + Trans-Dodec-2-enoyl-[acyl-carrier protein] → Dodecanoyl-ACP (n-C12:0ACP) + NAD+  (cytosol)

5. 3-oxoacyl-[acyl-carrier-protein] synthase (n-C14:0), EC 2.3.1.86
   Dodecanoyl-ACP (n-C12:0ACP) + H+ + Malonyl-[acyl-carrier protein] → 3-Oxotetradecanoyl-[acyl-carrier protein] + Acyl carrier protein + CO2  (cytosol)
   Genes: WP_034556671.1 or WP_034558025.1

6. 3-oxoacyl-[acyl-carrier-protein] reductase (n-C14:0), EC 2.3.1.86
   3-Oxotetradecanoyl-[acyl-carrier protein] + H+ + NADPH ⇌ (R)-3-Hydroxytetradecanoyl-[acyl-carrier protein] + NADP+  (cytosol)
   Genes: WP_034556682.1 or WP_081955474.1

7. Acyl-[acyl-carrier-protein] synthetase  (n-C14:1), EC 6.2.1.20
   Acyl carrier protein + ATP + Tetradecenoate (n-C14:1) → AMP + Diphosphate + Cis-tetradec-7-enoyl-[acyl-carrier protein] (n-C14:1)  (cytosol)

8. Acyl-[acyl-carrier-protein] synthetase  (n-C16:0), EC 6.2.1.20
   Acyl carrier protein + ATP + Hexadecanoate (n-C16:0) → AMP + Palmitoyl-ACP (n-C16:0ACP) + Diphosphate  (cytosol)

9. 3-oxoacyl-[acyl-carrier-protein] synthase (n-C18:0), EC 2.3.1.41
   H+ + Malonyl-[acyl-carrier protein] + Palmitoyl-ACP (n-C16:0ACP) → 3-Oxooctadecanoyl-[acyl-carrier protein] + Acyl carrier protein + CO2  (cytosol)
   Genes: WP_034556671.1 or WP_034558025.1

10. 3-oxoacyl-[acyl-carrier-protein] reductase (n-C18:0), EC 1.1.1.100
   3-Oxooctadecanoyl-[acyl-carrier protein] + H+ + NADPH ⇌ (R)-3-Hydroxyoctadecanoyl-[acyl-carrier protein] + NADP+  (cytosol)
   Genes: WP_034556682.1 or WP_081955474.1

11. 3-hydroxyacyl-[acyl-carrier-protein] dehydratase (n-C18:0), EC 4.2.1.61
   (R)-3-Hydroxyoctadecanoyl-[acyl-carrier protein] → H2O + Trans-octadec-2-enoyl-[acyl-carrier protein]  (cytosol)

12. Enoyl-[acyl-carrier-protein] reductase (NADPH) (n-C18:0), EC 1.3.1.10
   H+ + NADPH + Trans-octadec-2-enoyl-[acyl-carrier protein] → NADP+ + Octadecanoyl-ACP (n-C18:0ACP)  (cytosol)

13. Acyl-[acyl-carrier-protein] synthetase  (n-C18:1)
   Acyl carrier protein + ATP + Octadecenoate (n-C18:1) → AMP + Cis-octadec-11-enoyl-[acyl-carrier protein] (n-C18:1) + Diphosphate  (cytosol)

14. Acyl-[acyl-carrier-protein] synthetase  (n-C18:0), EC 6.2.1.20
   Acyl carrier protein + ATP + Octadecanoate (n-C18:0) → AMP + Octadecanoyl-ACP (n-C18:0ACP) + Diphosphate  (cytosol)

15. Acyl-[acyl-carrier-protein] synthetase  (n-C12:0), EC 6.2.1.
   Acyl carrier protein + ATP + Dodecanoate (n-C12:0) → AMP + Dodecanoyl-ACP (n-C12:0ACP) + Diphosphate  (cytosol)

16. D-alanine-D-alanine ligase (reversible), EC 6.3.2.4
   2 D-Alanine + ATP ⇌ ADP + D-Alanyl-D-alanine + H+ + Phosphate  (cytosol)
   Genes: WP_034556799.1

17. UDP-N-acetylmuramoyl-L-alanyl-D-glutamyl-meso-2,6-diaminopimeloyl-D-alanyl-D-alanine synthetase, EC 6.3.2.10
   D-Alanyl-D-alanine + ATP + UDP-N-acetylmuramoyl-L-alanyl-D-gamma-glutamyl-meso-2,6-diaminopimelate → ADP + H+ + Phosphate + UDP-N-acetylmuramoyl-L-alanyl-D-glutamyl-meso-2,6-diaminopimeloyl-D-alanyl-D-alanine  (cytosol)
   Genes: WP_034557719.1

18. Phospho-N-acetylmuramoyl-pentapeptide-transferase (meso-2,6-diaminopimelate), EC 2.7.8.13
   Undecaprenyl phosphate + UDP-N-acetylmuramoyl-L-alanyl-D-glutamyl-meso-2,6-diaminopimeloyl-D-alanyl-D-alanine → Undecaprenyl-diphospho-N-acetylmuramoyl-L-alanyl-D-glutamyl-meso-2,6-diaminopimeloyl-D-alanyl-D-alanine + UMP  (cytosol)
   Genes: WP_034559419.1

19. UDP-N-acetylglucosamine-N-acetylmuramyl-(pentapeptide)pyrophosphoryl-undecaprenol N-acetylglucosamine transferase, EC 2.4.1.227
   UDP-N-acetyl-D-glucosamine + Undecaprenyl-diphospho-N-acetylmuramoyl-L-alanyl-D-glutamyl-meso-2,6-diaminopimeloyl-D-alanyl-D-alanine → H+ + Undecaprenyl-diphospho-N-acetylmuramoyl-(N-acetylglucosamine)-L-ala-D-glu-meso-2,6-diaminopimeloyl-D-ala-D-ala + UDP  (cytosol)
   Genes: WP_081955536.1

20. Fatty-acid-CoA ligase (dodecanoate transport via vectoral Co-A coupling)
   ATP [cytosol] + CoA [cytosol] + Dodecanoate (n-C12:0) [periplasm] + H+ [periplasm] → AMP [cytosol] + Dodecanoyl-CoA (n-C12:0CoA) [cytosol] + H+ [cytosol] + Diphosphate [cytosol]
   Genes: WP_034556696.1

21. Fatty-acid-CoA thioesterase (dodecanoate), EC 3.1.2.2
   Dodecanoyl-CoA (n-C12:0CoA) + H2O → CoA + Dodecanoate (n-C12:0) + H+  (cytosol)

22. Fatty-acid-CoA ligase (tetradecanoate transport via vectoral Co-A coupling)
   ATP [cytosol] + CoA [cytosol] + H+ [periplasm] + Tetradecanoate (n-C14:0) [periplasm] → AMP [cytosol] + H+ [cytosol] + Diphosphate [cytosol] + Tetradecanoyl-CoA (n-C14:0CoA) [cytosol]
   Genes: WP_034556696.1

23. Fatty-acid-CoA thioesterase (tetradecanoate), EC 3.1.2.2
   H2O + Tetradecanoyl-CoA (n-C14:0CoA) → CoA + H+ + Tetradecanoate (n-C14:0)  (cytosol)
   Genes: WP_034558329.1

24. Fatty-acid-CoA ligase (tetradecenoate transport via vectoral Co-A coupling)
   ATP [cytosol] + CoA [cytosol] + H+ [periplasm] + Tetradecenoate (n-C14:1) [periplasm] → AMP [cytosol] + H+ [cytosol] + Diphosphate [cytosol] + Tetradecenoyl-CoA (n-C14:1CoA) [cytosol]
   Genes: WP_034556696.1

25. Fatty-acid-CoA thioesterase (tetradecenoate)
   H2O + Tetradecenoyl-CoA (n-C14:1CoA) → CoA + H+ + Tetradecenoate (n-C14:1)  (cytosol)

26. Fatty-acid-CoA ligase (hexadecanoate transport via vectoral Co-A coupling)
   ATP [cytosol] + CoA [cytosol] + H+ [periplasm] + Hexadecanoate (n-C16:0) [periplasm] → AMP [cytosol] + H+ [cytosol] + Palmitoyl-CoA (n-C16:0CoA) [cytosol] + Diphosphate [cytosol]
   Genes: WP_034556696.1

27. Fatty-acid-CoA thioesterase (hexadecanoate), EC 3.1.2.22
   H2O + Palmitoyl-CoA (n-C16:0CoA) → CoA + H+ + Hexadecanoate (n-C16:0)  (cytosol)
   Genes: WP_034558329.1

28. Fatty-acid-CoA ligase (hexadecenoate transport via vectoral Co-A coupling)
   ATP [cytosol] + CoA [cytosol] + H+ [periplasm] + Hexadecenoate (n-C16:1) [periplasm] → AMP [cytosol] + H+ [cytosol] + Hexadecenoyl-CoA (n-C16:1CoA) [cytosol] + Diphosphate [cytosol]
   Genes: WP_034556696.1

29. Fatty-acid-CoA thioesterase (hexadecenoate)
   H2O + Hexadecenoyl-CoA (n-C16:1CoA) → CoA + H+ + Hexadecenoate (n-C16:1)  (cytosol)
   Genes: WP_034558329.1

30. Fatty-acid-CoA ligase (octadecanoate transport via vectoral Co-A coupling)
   ATP [cytosol] + CoA [cytosol] + H+ [periplasm] + Octadecanoate (n-C18:0) [periplasm] → AMP [cytosol] + H+ [cytosol] + Diphosphate [cytosol] + Stearoyl-CoA (n-C18:0CoA) [cytosol]
   Genes: WP_034556696.1

31. Fatty-acid-CoA ligase (octadecenoate transport via vectoral Co-A coupling)
   ATP [cytosol] + CoA [cytosol] + H+ [periplasm] + Octadecenoate (n-C18:1) [periplasm] → AMP [cytosol] + H+ [cytosol] + Octadecenoyl-CoA (n-C18:1CoA) [cytosol] + Diphosphate [cytosol]
   Genes: WP_034556696.1

32. Fatty-acid-CoA thioesterase (octadecenoate)
   H2O + Octadecenoyl-CoA (n-C18:1CoA) → CoA + H+ + Octadecenoate (n-C18:1)  (cytosol)

33. Glucosamine-1-phosphate N-acetyltransferase, EC 2.3.1.157
   Acetyl-CoA + D-Glucosamine 1-phosphate → N-Acetyl-D-glucosamine 1-phosphate + CoA + H+  (cytosol)
   Genes: WP_034556836.1 or WP_034558371.1

34. UDP-N-acetylglucosamine diphosphorylase, EC 2.7.7.23
   N-Acetyl-D-glucosamine 1-phosphate + H+ + UTP → Diphosphate + UDP-N-acetyl-D-glucosamine  (cytosol)
   Genes: WP_034556836.1 or WP_034558371.1

35. UDP-N-acetylglucosamine 1-carboxyvinyltransferase, EC 2.5.1.7
   Phosphoenolpyruvate + UDP-N-acetyl-D-glucosamine → Phosphate + UDP-N-acetyl-3-O-(1-carboxyvinyl)-D-glucosamine  (cytosol)
   Genes: WP_034556655.1

36. UDP-N-acetylenolpyruvoylglucosamine reductase, EC 1.3.1.98
   H+ + NADPH + UDP-N-acetyl-3-O-(1-carboxyvinyl)-D-glucosamine → NADP+ + UDP-N-acetylmuramate  (cytosol)
   Genes: WP_034557035.1

37. UDP-N-acetylmuramoyl-L-alanine synthetase, EC 6.3.2.8
   L-Alanine + ATP + UDP-N-acetylmuramate → ADP + H+ + Phosphate + UDP-N-acetylmuramoyl-L-alanine  (cytosol)
   Genes: WP_034557927.1

38. UDP-N-acetylmuramoyl-L-alanyl-D-glutamate synthetase, EC 6.3.2.9
   ATP + D-Glutamate + UDP-N-acetylmuramoyl-L-alanine → ADP + H+ + Phosphate + UDP-N-acetylmuramoyl-L-alanyl-D-glutamate  (cytosol)
   Genes: WP_081955539.1

39. UDP-N-acetylmuramoyl-L-alanyl-D-glutamyl-meso-2,6-diaminopimelate synthetase, EC 6.3.2.13
   Meso-2,6-Diaminoheptanedioate + ATP + UDP-N-acetylmuramoyl-L-alanyl-D-glutamate → ADP + H+ + Phosphate + UDP-N-acetylmuramoyl-L-alanyl-D-gamma-glutamyl-meso-2,6-diaminopimelate  (cytosol)
   Genes: WP_034558552.1

40. UTP-glucose-1-phosphate uridylyltransferase (irreversible), EC 2.7.7.9
   D-Glucose 1-phosphate + H+ + UTP → Diphosphate + UDPglucose  (cytosol)
   Genes: WP_034557209.1

41. UDPglucose 6-dehydrogenase, EC 1.1.1.22
   H2O + 2 NAD+ + UDPglucose → 3 H+ + 2 NADH + UDP-D-glucuronate  (cytosol)
   Genes: WP_034558630.1

42. Glutamine-fructose-6-phosphate transaminase, EC 2.6.1.16
   D-Fructose 6-phosphate + L-Glutamine → D-Glucosamine 6-phosphate + L-Glutamate  (cytosol)
   Genes: WP_034558588.1

43. Phosphoglucosamine mutase, EC 5.4.2.10
   D-Glucosamine 1-phosphate ⇌ D-Glucosamine 6-phosphate  (cytosol)
   Genes: WP_034558011.1

44. Glutamate racemase, EC 5.1.1.3
   D-Glutamate ⇌ L-Glutamate  (cytosol)
   Genes: WP_034556702.1

45. Undecaprenyl-diphosphatase
   H2O + Undecaprenyl diphosphate → H+ + Phosphate + Undecaprenyl phosphate  (cytosol)

46. Undecaprenyl phosphate 4-amino-4-deoxy L-arabinose synthase
   Undecaprenyl phosphate + Uridine 5''-diphospho-{beta}-4-deoxy-4-amino-L-arabinose → Undecaprenyl phosphate-4-amino-4-deoxy-L-arabinose + UDP  (cytosol)

47. Undecaprenyl phosphate transport (external to cytoplasm)
   Undecaprenyl phosphate [extracellular space] → Undecaprenyl phosphate [cytosol]

48. GDP-mannose phyrophosphatase, EC 3.6.1.21
   GDP-D-mannose + H2O → GMP + 2 H+ + D-Mannose 1-phosphate  (cytosol)

49. Mannose-1-phosphate guanylyltransferase (GDP), EC 2.7.7.22
   GDP + H+ + D-Mannose 1-phosphate → GDP-D-mannose + Phosphate  (cytosol)
   Genes: WP_034558450.1

Genes: WP_034556682.1, WP_081955474.1, WP_034556671.1, WP_034558025.1, WP_034556799.1, WP_034558329.1, WP_034556696.1, WP_034556836.1, WP_034558371.1, WP_034557209.1, WP_034558588.1, WP_034556702.1, WP_034558450.1, WP_034559419.1, WP_034558011.1, WP_034558552.1, WP_034556655.1, WP_081955536.1, WP_081955539.1, WP_034557927.1, WP_034557035.1, WP_034558630.1, WP_034557719.1

Subsystem: Cell Envelope Biosynthesis